Organism: Physcomitrium patens
Source: MapMan bin assignment (MapMan store resource 542)

Genes assigned to this bin (1):
- pp3c9_3120v3.1

MapMan bin: RNA biosynthesis > RNA polymerase II-dependent transcription > transcription co-activation > MEDIATOR complex > tail module > component MED16
Identifier: 15.3.4.4.3.6
Parent bin: RNA biosynthesis > RNA polymerase II-dependent transcription > transcription co-activation > MEDIATOR complex > tail module
